# Glycine, serine and threonine metabolism - Luteimonas fraxinea
KEGG pathway lfx00260
Organism: Luteimonas fraxinea (Prokaryotes > Bacteria > other Gammaproteobacteria > Luteimonas)
Genes are placed on KEGG's reference pathway by orthology. The organism may not use every step.
Class: Metabolism > Amino acid metabolism

Threonine biosynthesis, aspartate => homoserine => threonine (module M00018, complete in this genome):
1. L-Aspartate => 4-Phospho-L-aspartate. ATP + L-Aspartate <=> ADP + 4-Phospho-L-aspartate (R00480, EC 2.7.2.4). Catalysed by bifunctional aspartokinase / homoserine dehydrogenase 1: thrA (LU699_10650); bifunctional diaminopimelate decarboxylase / aspartate kinase: LU699_02680.
2. 4-Phospho-L-aspartate => L-Aspartate 4-semialdehyde. L-Aspartate 4-semialdehyde + Orthophosphate + NADP+ <=> 4-Phospho-L-aspartate + NADPH + H+ (R02291, EC 1.2.1.11). Catalysed by aspartate-semialdehyde dehydrogenase: LU699_14470.
3. L-Aspartate 4-semialdehyde <=> L-Homoserine. L-Homoserine + NAD+ <=> L-Aspartate 4-semialdehyde + NADH + H+ (R01773, EC 1.1.1.3). Catalysed by homoserine dehydrogenase: LU699_13540; bifunctional aspartokinase / homoserine dehydrogenase 1: thrA. Alternatively: L-Homoserine + NADP+ <=> L-Aspartate 4-semialdehyde + NADPH + H+ (R01775, EC 1.1.1.3). Catalysed by homoserine dehydrogenase: LU699_13540; bifunctional aspartokinase / homoserine dehydrogenase 1: thrA.
4. L-Homoserine => O-Phospho-L-homoserine. ATP + L-Homoserine <=> ADP + O-Phospho-L-homoserine (R01771, EC 2.7.1.39). Catalysed by homoserine kinase: LU699_10645.
5. O-Phospho-L-homoserine => L-Threonine. O-Phospho-L-homoserine + H2O <=> L-Threonine + Orthophosphate (R01466, EC 4.2.3.1). Catalysed by threonine synthase: thrC (LU699_10640).

Glycine cleavage system (module M00621, complete in this genome):
1. Glycine + Lipoylprotein <=> [Protein]-S8-aminomethyldihydrolipoyllysine + CO2 (R03425, EC 1.4.4.2). Catalysed by glycine cleavage system P protein (glycine dehydrogenase): gcvP (LU699_01960).
2. [Protein]-S8-aminomethyldihydrolipoyllysine + Tetrahydrofolate <=> Dihydrolipoylprotein + 5,10-Methylenetetrahydrofolate + Ammonia (R04125, EC 2.1.2.10). Catalysed by glycine cleavage system T protein (aminomethyltransferase): gcvT (LU699_13405).
3. Dihydrolipoylprotein => Lipoylprotein. Dihydrolipoylprotein + NAD+ <=> Lipoylprotein + NADH + H+ (R03815, EC 1.8.1.4). Catalysed by dihydrolipoyl dehydrogenase: lpdA (LU699_00980), lpdA (LU699_11215), lpdA (LU699_17770).
4. From the substrate of step 2: Glycine + Tetrahydrofolate => Ammonia + 5,10-Methylenetetrahydrofolate. Glycine + Tetrahydrofolate + NAD+ <=> 5,10-Methylenetetrahydrofolate + Ammonia + CO2 + NADH + H+ (R01221, EC 1.4.1.27). Catalysed by glycine cleavage system P protein (glycine dehydrogenase): gcvP; dihydrolipoyl dehydrogenase: lpdA; glycine cleavage system T protein (aminomethyltransferase): gcvT; glycine cleavage system H protein: gcvH (LU699_13410).

Cysteine biosynthesis, homocysteine + serine => cysteine (module M00338, complete in this genome):
1. L-Serine + L-Homocysteine => L-Cystathionine. L-Serine + L-Homocysteine <=> L-Cystathionine + H2O (R01290, EC 4.2.1.22). Catalysed by cystathionine beta-synthase: LU699_11890.
2. L-Cystathionine <=> L-Cysteine. L-Cystathionine + H2O <=> L-Cysteine + Ammonia + 2-Oxobutanoate (R01001, EC 4.4.1.1). Catalysed by cystathionine gamma-lyase: LU699_11895.

Serine biosynthesis, glycerate-3P => serine (module M00020, partly present):
1. 3-Phospho-D-glycerate <=> 3-Phosphonooxypyruvate. 3-Phospho-D-glycerate + NAD+ <=> 3-Phosphonooxypyruvate + NADH + H+ (R01513, EC 1.1.1.95). Catalysed by D-3-phosphoglycerate dehydrogenase / 2-oxoglutarate reductase: serA (LU699_16425), LU699_16780.
2. 3-Phosphonooxypyruvate <=> O-Phospho-L-serine. O-Phospho-L-serine + 2-Oxoglutarate <=> 3-Phosphonooxypyruvate + L-Glutamate (R04173, EC 2.6.1.52). Catalysed by phosphoserine aminotransferase: serC (LU699_17040).
3. O-Phospho-L-serine => L-Serine. Reaction R00582. No gene is listed for this step.

Further reactions:
Glycine <=> L-Serine. 5,10-Methylenetetrahydrofolate + Glycine + H2O <=> Tetrahydrofolate + L-Serine (R00945, EC 2.1.2.1). Catalysed by glycine hydroxymethyltransferase: LU699_04845.
L-Serine => Pyruvate. L-Serine <=> Pyruvate + Ammonia (R00220, EC 4.3.1.17, 4.3.1.19). Catalysed by L-serine dehydratase: LU699_13550; threonine dehydratase: LU699_09710, LU699_10600.
Glycine <=> L-2-Amino-3-oxobutanoic acid. Acetyl-CoA + Glycine <=> CoA + L-2-Amino-3-oxobutanoic acid (R00371, EC 2.3.1.29). Catalysed by glycine C-acetyltransferase: kbl (LU699_03480).
L-Threonine => 2-Oxobutanoate. L-Threonine <=> 2-Oxobutanoate + Ammonia (R00996, EC 4.3.1.19). Catalysed by threonine dehydratase: LU699_09710, LU699_10600.
L-Threonine => L-2-Amino-3-oxobutanoic acid. L-Threonine + NAD+ <=> L-2-Amino-3-oxobutanoic acid + NADH + H+ (R01465, EC 1.1.1.103). Catalysed by threonine 3-dehydrogenase: tdh (LU699_03470).
L-Serine => L-Cysteine. L-Serine + Hydrogen sulfide <=> L-Cysteine + H2O (R00891, EC 4.2.1.22). Catalysed by cystathionine beta-synthase: LU699_11890.
L-Serine => Phosphatidylserine. CDP-diacylglycerol + L-Serine <=> CMP + Phosphatidylserine (R01800, EC 2.7.8.8). Catalysed by CDP-diacylglycerol---serine O-phosphatidyltransferase: LU699_01860, pssA (LU699_12065).
L-Serine => L-Tryptophan. L-Serine + Indoleglycerol phosphate <=> L-Tryptophan + D-Glyceraldehyde 3-phosphate + H2O (R02722, EC 4.2.1.20). Catalysed by tryptophan synthase alpha chain: trpA (LU699_14500); tryptophan synthase beta chain: trpB (LU699_14495).
D-Glycerate <=> Hydroxypyruvate. D-Glycerate + NAD+ <=> Hydroxypyruvate + NADH + H+ (R01388, EC 1.1.1.81). Catalysed by glyoxylate/hydroxypyruvate/2-ketogluconate reductase: LU699_14465.
D-Glycerate <=> Hydroxypyruvate. D-Glycerate + NADP+ <=> Hydroxypyruvate + NADPH + H+ (R01392, EC 1.1.1.79, 1.1.1.81). Catalysed by glyoxylate/hydroxypyruvate/2-ketogluconate reductase: LU699_14465.
D-Glycerate => 3-Phospho-D-glycerate. ATP + D-Glycerate <=> ADP + 3-Phospho-D-glycerate (R01514, EC 2.7.1.31). Catalysed by D-glycerate 3-kinase: LU699_13655.
2-Phospho-D-glycerate <=> 3-Phospho-D-glycerate (R01518, EC 5.4.2.12). Catalysed by 2,3-bisphosphoglycerate-independent phosphoglycerate mutase: gpmI (LU699_09445).

Modules complete in this genome:
Cysteine biosynthesis, homocysteine + serine => cysteine (M00338)
Threonine biosynthesis, aspartate => homoserine => threonine (M00018)
Glycine cleavage system (M00621)
